N-acetylneuraminate degradation in Rossellomorea aquimaris

Class: Amino-sugar metabolism. Proteins placed by automatic annotation (unreviewed entries).

Sub-pathway: D-fructose 6-phosphate from N-acetylneuraminate
Step 3 of 5: N-acylglucosamine-6-phosphate 2-epimerase (EC 5.1.3.9). Genes: nanE (BHE18_02145, A0A1J6WND4)
  an N-acyl-D-glucosamine 6-phosphate = an N-acyl-D-mannosamine 6-phosphate [RHEA:23932]
Step 5 of 5: glucosamine-6-phosphate deaminase (EC 3.5.99.6). Genes: nagB (BHE18_17845, A0A1J6VSN9)
  alpha-D-glucosamine 6-phosphate + H2O = beta-D-fructose 6-phosphate + NH4(+) [RHEA:12172]
